Organism: Canis lupus dingo. Proteins placed by automatic annotation (unreviewed entries).

Member: glycogen(starch) synthase (EC 2.4.1.11). Genes: GYS2 (A0A8C0K4E9), GYS1 (A0A8C0LKD6)
  [(1->4)-alpha-D-glucosyl](n) + UDP-alpha-D-glucose = [(1->4)-alpha-D-glucosyl](n+1) + UDP + H(+) [RHEA:18549]
Member: UTP--glucose-1-phosphate uridylyltransferase (EC 2.7.7.9). Genes: UGP2 (A0A8C0LUF9)
  alpha-D-glucose 1-phosphate + UTP + H(+) = UDP-alpha-D-glucose + diphosphate [RHEA:19889]

Pathway: glycogen biosynthesis (glycan biosynthesis) in Canis lupus dingo.
